One subsystem of EMBL GEMs Williamwhitmania taraxaci A7P 90m, a genome-scale metabolic model of Williamwhitmania taraxaci A7P 90m: 10 reactions and 9 genes.
The model file names no subsystems; reactions are grouped by the subsystem or pathway that their identifiers have in BiGG, VMH, KEGG or MetaCyc, so a group may be only a fragment of its pathway.

- Acetate + ATP <-> Acetyl phosphate + ADP in the cytosol. Acetate kinase (EC 2.7.2.15), encoded by WP_092436279.1.
- Acetyl-CoA + Phosphate <-> Acetyl phosphate + CoA in the cytosol. Phosphotransacetylase (EC 2.3.1.8), encoded by WP_092436281.1.
- Acetol + H+ + NADPH -> (S)-Propane-1,2-diol + NADP+ in the cytosol. Aldose reductase (acetol), encoded by WP_092440449.1.
- D-Lactate + NAD+ <-> H+ + NADH + Pyruvate in the cytosol. D-lactate dehydrogenase (EC 1.1.1.28), encoded by WP_092435898.1.
- CoA + Pyruvate -> Acetyl-CoA + Formate in the cytosol. Pyruvate formate lyase (EC 2.3.1.54), encoded by WP_092434983.1 and WP_092438979.1.
- Acetaldehyde + CoA + NAD+ <-> Acetyl-CoA + H+ + NADH in the cytosol. Acetaldehyde dehydrogenase (acetylating) (EC 1.2.1.10), encoded by WP_092440451.1.
- Acetyl-CoA + 2 H+ + 2 NADH -> CoA + Ethanol + 2 NAD+ in the cytosol. Acetaldehyde dehydrogenase, encoded by WP_092440451.1.
- Ethanol + NAD+ <-> Acetaldehyde + H+ + NADH in the cytosol. Alcohol dehydrogenase (ethanol) (EC 1.1.1.71), encoded by WP_092440449.1 or WP_092440451.1.
- Acetaldehyde + H+ + NADH -> Ethanol + NAD+ in the cytosol. Alcohol dehydrogenase  reverse rxn  acetaldehyde   ethanol (EC 1.1.1.71), encoded by WP_092440449.1 or WP_092440451.1.
- H+ + Oxaloacetate -> CO2 + Pyruvate in the cytosol. Oxaloacetate decarboxylase (EC 4.1.1.3), encoded by WP_092435526.1 or (WP_092434370.1 and WP_092435526.1).

Genes: WP_092440451.1, WP_092436279.1, WP_092440449.1, WP_092435898.1, WP_092435526.1, WP_092434370.1, WP_092434983.1, WP_092438979.1, WP_092436281.1

Subsystem: Pyruvate metabolism